A KEGG organism pathway
Organism: Legionella oakridgensis (Prokaryotes > Bacteria > other Gammaproteobacteria > Legionella)
Genes are placed on KEGG's reference pathway by orthology. The organism may not use every step.

Interactions and regulation (reference wiring, genes placed by orthology):
Key: -> activation, -| inhibition, => induced expression, =| repressed expression, --- binding, -+- dissociation, ..> indirect effect, -/- lost interaction, ... state change.
Loa_02020 [moaD] --- Loa_02035 [moeZR]
Loa_02133 [iscS] -> Loa_02035 [moeZR]

Genes:
Loa_02133: cysteine sulfinate desulfinase/cysteine desulfurase-related enzyme [K04487; EC 2.8.1.7]
Loa_01119: tRNA 5-methylaminomethyl-2-thiouridylate-methyltransferase [K00566; EC 2.8.1.13]
Loa_02020: hypothetical protein [K03636]
Loa_02035: dinucleotide-utilizing enzymes involved in molybdopterin and thiamine biosynthesis family 2 [K21147; EC 2.7.7.80, 2.7.7.-, 2.8.1.11, 2.8.1.-]

The pathway described above: Sulfur relay system - Legionella oakridgensis
KEGG pathway lok04122
Class: Genetic Information Processing > Folding, sorting and degradation
